Gphn
Organism: Mus musculus (translated from human by orthology)
Evidence: text mining, prediction, high-throughput screens or automatic expansion of pathway diagrams; not curated as such by hand
Identifier: A0JNY3

Text-mined or predicted regulation:
Mapk3 (Mitogen-activated protein kinase 3) acts on Gphn [REACH; PMID 25386117]
Prkcb (Protein kinase C beta type) acts on Gphn [NetworKIN; PMID 17570479]
Rps6ka3 (Ribosomal protein S6 kinase alpha-3) acts on Gphn [NetworKIN; PMID 17570479]
Hif1a (Hypoxia-inducible factor 1-alpha) regulates transcription of Gphn [PAZAR, DoRothEA confidence D; PMID 21447827]
Transcription factors without a cited paper, each regulates transcription of Gphn: Arid2, Bmal1, Clock, Gtf2b, Hoxb13, Ncoa3, Setdb1, Tgif2 [ReMap, DoRothEA confidence D]; Cebpa, Ctcf, E2f1, E2f4, Egr1, Esr1, Ets1, Fos, Gata2, Gata3, Hnf4a, Mitf, Prdm14, Spi1, Stat1, Tal1, Tfap2c, Tp53 [PAZAR, DoRothEA confidence D]; Foxa1 [HOCOMOCO, JASPAR, PAZAR, DoRothEA confidence C]
Phosphorylation at Ser306 by Mapk3 [REACH; PMID 25386117]